One subsystem of EMBL GEMs Neptuniibacter caesariensis MED92, a genome-scale metabolic model of Neptuniibacter caesariensis MED92: 3 reactions and 1 gene.
The model file names no subsystems; reactions are grouped by the subsystem or pathway that their identifiers have in BiGG, VMH, KEGG or MetaCyc, so a group may be only a fragment of its pathway.

- ATP + Coenzyme A + Hexadecanoate (n-C16:0) => AMP + Palmitoyl-CoA (n-C16:0CoA) + Diphosphate in the cytosol. Fatty acid  CoA ligase  hexadecanoate (EC 6.2.1.3), encoded by WP_007021674.1.
- ATP + Coenzyme A + Hexadecenoate (n-C16:1) => AMP + Hexadecenoyl-CoA (n-C16:1CoA) + Diphosphate in the cytosol. Fatty acid  CoA ligase  hexadecenoate, encoded by WP_007021674.1.
- ATP + Coenzyme A + Octadecenoate (n-C18:1) => AMP + Octadecenoyl-CoA (n-C18:1CoA) + Diphosphate in the cytosol. Fatty acid  CoA ligase  octadecenoate, encoded by WP_007021674.1.

Subsystem: Fatty acid activation